Gluconeogenesis in Andreesenia angusta

Class: Carbohydrate biosynthesis. Proteins placed by automatic annotation (unreviewed entries).

Member: pyruvate, water dikinase (EC 2.7.9.2). Genes: ppsA_1 (EUAN_00610, A0A1S1VAJ5)
  pyruvate + ATP + H2O = phosphoenolpyruvate + AMP + phosphate + 2 H(+) [RHEA:11364]
Member: glucose-6-phosphate isomerase (EC 5.3.1.9). Genes: pgi (EUAN_02990, A0A1S1VAH6)
  alpha-D-glucose 6-phosphate = beta-D-fructose 6-phosphate [RHEA:11816]
Member: triose-phosphate isomerase (EC 5.3.1.1). Genes: tpiA (EUAN_12850, A0A1S1V721)
  D-glyceraldehyde 3-phosphate = dihydroxyacetone phosphate [RHEA:18585]
Member: L-serine ammonia-lyase (EC 4.3.1.17). Genes: sdhB (EUAN_13310, A0A1S1V6J0)
  L-serine = pyruvate + NH4(+) [RHEA:19169]
Member: pyruvate carboxylase (EC 6.4.1.1). Genes: cfiB (EUAN_18950, A0A1S1V4U5)
  hydrogencarbonate + pyruvate + ATP = oxaloacetate + ADP + phosphate + H(+) [RHEA:20844]
